Histidine metabolism in Paenibacillus catalpae CGMCC 1 10784
Subsystem of EMBL GEMs Paenibacillus catalpae CGMCC 1 10784, a genome-scale metabolic model of Paenibacillus catalpae CGMCC 1 10784. It holds 9 reactions and 12 genes.
The model file names no subsystems; reactions are grouped by the subsystem or pathway that their identifiers have in BiGG, VMH, KEGG or MetaCyc, so a group may be only a fragment of its pathway.

- Allantoate + H2O <-> (-)-Ureidoglycolate + Urea in the cytosol. Allantoate amidinohydrolase  reversible (EC 3.5.3.4), encoded by WP_091181899.1.
- 1-(5-Phosphoribosyl)-5-[(5-phosphoribosylamino)methylideneamino]imidazole-4-carboxamide <-> 5-[(5-phospho-1-deoxyribulos-1-ylamino)methylideneamino]-1-(5-phosphoribosyl)imidazole-4-carboxamide in the cytosol. 1-(5-phosphoribosyl)-5-[(5-phosphoribosylamino)methylideneamino)imidazole-4-carboxamide isomerase (EC 5.3.1.16), encoded by WP_091188194.1.
- L-Glutamine + 5-[(5-phospho-1-deoxyribulos-1-ylamino)methylideneamino]-1-(5-phosphoribosyl)imidazole-4-carboxamide -> 5-Amino-1-(5-Phospho-D-ribosyl)imidazole-4-carboxamide + D-erythro-1-(Imidazol-4-yl)glycerol 3-phosphate + L-Glutamate + H+ in the cytosol. Imidazole-glycerol-3-phosphate synthase (EC 4.1.3.-), encoded by WP_091190958.1 or (WP_091190955.1 and WP_091190958.1).
- L-Glutamate + 3-(Imidazol-4-yl)-2-oxopropyl phosphate -> 2-Oxoglutarate + L-Histidinol phosphate in the cytosol. Histidinol-phosphate transaminase (EC 2.6.1.9), encoded by WP_091189865.1.
- H2O + L-Histidinol phosphate -> L-Histidinol + Phosphate in the cytosol. Histidinol-phosphatase (EC 3.1.3.15), encoded by WP_091188147.1 or WP_091191020.1.
- H2O + L-Histidinol + 2 Nicotinamide adenine dinucleotide -> 3 H+ + L-Histidine + 2 Nicotinamide adenine dinucleotide - reduced in the cytosol. Histidinol dehydrogenase (EC 1.1.1.23), encoded by WP_091190950.1.
- ATP + Alpha-D-Ribose 5-phosphate <-> AMP + H+ + 5-Phospho-alpha-D-ribose 1-diphosphate in the cytosol. Phosphoribosylpyrophosphate synthetase (EC 2.7.6.1), encoded by WP_091187746.1 or WP_091190963.1.
- ATP + 5-Phospho-alpha-D-ribose 1-diphosphate -> Diphosphate + 1-(5-Phosphoribosyl)-ATP in the cytosol. ATP phosphoribosyltransferase (EC 2.4.2.17), encoded by WP_091190947.1.
- H2O + 1-(5-Phosphoribosyl)-ATP -> H+ + Diphosphate + 1-(5-Phosphoribosyl)-AMP in the cytosol. Phosphoribosyl-ATP pyrophosphatase (EC 3.6.1.31), encoded by WP_091190960.1.

Genes: WP_091181899.1, WP_091190947.1, WP_091190950.1, WP_091188147.1, WP_091191020.1, WP_091189865.1, WP_091190958.1, WP_091190955.1, WP_091190960.1, WP_091188194.1, WP_091187746.1, WP_091190963.1